L-proline biosynthesis in Symbiodinium pilosum

Class: Amino-acid biosynthesis. Proteins placed by automatic annotation (unreviewed entries).

Sub-pathway: L-glutamate 5-semialdehyde from L-glutamate
Step 2 of 2: glutamate-5-semialdehyde dehydrogenase (EC 1.2.1.41). Genes: proA (SPIL2461_LOCUS164, A0A812IPA0), pro1 (SPIL2461_LOCUS6514, A0A812N5F5)
  L-glutamate 5-semialdehyde + phosphate + NADP(+) = L-glutamyl 5-phosphate + NADPH + H(+) [RHEA:19541]
